Organism: Lupinus albus
Source: MapMan bin assignment (PLAZA 5.0)

Genes assigned to this bin (3):
- Lalb_Chr08g0244101
- Lalb_Chr11g0063691
- Lalb_Chr12g0198061

MapMan bin: Vesicle trafficking > post-Golgi trafficking > clathrin coated vesicle (CCV) machinery > TPLATE cargo co-adaptor complex > component CAP1/ECA4
Identifier: 22.3.1.7.6
Parent bin: Vesicle trafficking > post-Golgi trafficking > clathrin coated vesicle (CCV) machinery > TPLATE cargo co-adaptor complex
